A KEGG organism pathway
Organism: Acetohalobium arabaticum (Prokaryotes > Bacteria > Clostridia > Acetohalobium)
Derived from the reference map by orthology, which does not show that the pathway is active here.

Genes
  Acear_0716: single-stranded-DNA-specific exonuclease RecJ [K07462; EC 3.1.-.-]
  Acear_2331: single-strand binding protein [K03111]
  Acear_0004: DNA replication and repair protein RecF [K03629]
  Acear_0680: DNA repair protein RecO [K03584]
  Acear_0032: DNA replication and repair protein RecR [K06187]
  Acear_1479: RecA protein [K03553]
  Acear_0340: DNA polymerase I [K02335; EC 2.7.7.7]
  Acear_0702: Holliday junction DNA helicase RuvA [K03550]
  Acear_0703: Holliday junction DNA helicase subunit RuvB [K03551; EC 5.6.2.4]
  Acear_1419: ATP-dependent DNA helicase RecG [K03655; EC 5.6.2.4]
  Acear_1875: DNA polymerase III catalytic subunit, DnaE type [K02337; EC 2.7.7.7]
  Acear_1599: DNA polymerase III catalytic subunit, PolC type [K03763; EC 2.7.7.7]
  Acear_0002: DNA polymerase III, beta subunit [K02338; EC 2.7.7.7]
  Acear_0030: DNA polymerase III, subunits gamma and tau [K02343; EC 2.7.7.7]
  Acear_0595: DNA polymerase III, delta subunit [K02340; EC 2.7.7.7]
  Acear_0044: DNA polymerase III, delta prime subunit [K02341; EC 2.7.7.7]
  Acear_1443: primosomal protein N' [K04066; EC 5.6.2.4]

This pathway is Homologous recombination - Acetohalobium arabaticum.
KEGG pathway aar03440
Class: Genetic Information Processing > Replication and repair
